Thiamine diphosphate biosynthesis in Petrotoga mexicana DSM 14811

Class: Cofactor biosynthesis. Proteins placed by automatic annotation (unreviewed entries).

Sub-pathway: 4-methyl-5-(2-phosphoethyl)-thiazole from 5-(2-hydroxyethyl)-4-methylthiazole
Step 1 of 1: hydroxyethylthiazole kinase (EC 2.7.1.50). Genes: thiM (X927_02975, A0A2K1PCA9), thiM (X927_02990, A0A2K1PCB8)
  5-(2-hydroxyethyl)-4-methylthiazole + ATP = 4-methyl-5-(2-phosphooxyethyl)-thiazole + ADP + H(+) [RHEA:24212]

Sub-pathway: thiamine phosphate from 4-amino-2-methyl-5-diphosphomethylpyrimidine and 4-methyl-5-(2-phosphoethyl)-thiazole
Step 1 of 1: thiamine phosphate synthase (EC 2.5.1.3). Genes: thiE (X927_02985, A0A2K1PCB6)
  2-(2-carboxy-4-methylthiazol-5-yl)ethyl phosphate + 4-amino-2-methyl-5-(diphosphooxymethyl)pyrimidine + 2 H(+) = thiamine phosphate + CO2 + diphosphate [RHEA:47848]
  2-[(2R,5Z)-2-carboxy-4-methylthiazol-5(2H)-ylidene]ethyl phosphate + 4-amino-2-methyl-5-(diphosphooxymethyl)pyrimidine + 2 H(+) = thiamine phosphate + CO2 + diphosphate [RHEA:47844]
  4-methyl-5-(2-phosphooxyethyl)-thiazole + 4-amino-2-methyl-5-(diphosphooxymethyl)pyrimidine + H(+) = thiamine phosphate + diphosphate [RHEA:22328]

Not placed at a step:
Member: tRNA uracil 4-sulfurtransferase (EC 2.8.1.4). Genes: thiI (X927_02350, A0A2K1PDD9)
  [ThiI sulfur-carrier protein]-S-sulfanyl-L-cysteine + a uridine in tRNA + 2 reduced [2Fe-2S]-[ferredoxin] + ATP + H(+) = [ThiI sulfur-carrier protein]-L-cysteine + a 4-thiouridine in tRNA + 2 oxidized [2Fe-2S]-[ferredoxin] + AMP + diphosphate [RHEA:24176]
  [ThiS sulfur-carrier protein]-C-terminal Gly-Gly-AMP + S-sulfanyl-L-cysteinyl-[cysteine desulfurase] + AH2 = [ThiS sulfur-carrier protein]-C-terminal-Gly-aminoethanethioate + L-cysteinyl-[cysteine desulfurase] + A + AMP + 2 H(+) [RHEA:43340]
